Organism: Glycine max
Source: PlantRegMap (part 1 of 2)
Method: promoter scan with the factor's binding motif, no further support

Genes with the motif in their promoter (2185):
Glyma.01G001600, Glyma.01G002800, Glyma.01G004200, Glyma.01G006400, Glyma.01G006500, Glyma.01G008000, Glyma.01G008500, Glyma.01G011400, Glyma.01G012900, Glyma.01G014500, Glyma.01G015000, Glyma.01G017200, Glyma.01G018400, Glyma.01G019300, Glyma.01G020500, Glyma.01G021600, Glyma.01G023800, Glyma.01G025400, Glyma.01G027700, Glyma.01G031000, Glyma.01G034200, Glyma.01G038000, Glyma.01G038300, Glyma.01G041300, Glyma.01G049000,
Glyma.01G052400, Glyma.01G060500, Glyma.01G062200, Glyma.01G063600, Glyma.01G068500, Glyma.01G069900, Glyma.01G072900, Glyma.01G074700, Glyma.01G076400, Glyma.01G077900, Glyma.01G079200, Glyma.01G082200, Glyma.01G088100, Glyma.01G091400, Glyma.01G092000, Glyma.01G097700, Glyma.01G098500, Glyma.01G105500, Glyma.01G106500, Glyma.01G106600, Glyma.01G107100, Glyma.01G112300, Glyma.01G114100, Glyma.01G115100, Glyma.01G115900,
Glyma.01G116900, Glyma.01G117700, Glyma.01G118200, Glyma.01G118600, Glyma.01G119900, Glyma.01G120900, Glyma.01G124500, Glyma.01G125500, Glyma.01G126000, Glyma.01G127700, Glyma.01G128100, Glyma.01G131700, Glyma.01G133900, Glyma.01G134800, Glyma.01G136200, Glyma.01G140600, Glyma.01G142700, Glyma.01G144300, Glyma.01G145100, Glyma.01G148800, Glyma.01G150400, Glyma.01G152600, Glyma.01G156400, Glyma.01G159200, Glyma.01G161200,
Glyma.01G161900, Glyma.01G165100, Glyma.01G165500, Glyma.01G167300, Glyma.01G167800, Glyma.01G168200, Glyma.01G169200, Glyma.01G173100, Glyma.01G175100, Glyma.01G176400, Glyma.01G176800, Glyma.01G178600, Glyma.01G180000, Glyma.01G181500, Glyma.01G182700, Glyma.01G186200, Glyma.01G188300, Glyma.01G192500, Glyma.01G198100, Glyma.01G199000, Glyma.01G205000, Glyma.01G208500, Glyma.01G215400, Glyma.01G219700, Glyma.01G219900,
Glyma.01G220100, Glyma.01G221000, Glyma.01G224200, Glyma.01G225900, Glyma.01G235500, Glyma.01G235600, Glyma.01G235800, Glyma.01G238800, Glyma.01G243300, Glyma.01G244700, Glyma.02G002600, Glyma.02G003400, Glyma.02G012100, Glyma.02G012300, Glyma.02G014400, Glyma.02G022100, Glyma.02G022800, Glyma.02G026200, Glyma.02G027900, Glyma.02G029300, Glyma.02G037900, Glyma.02G041100, Glyma.02G041200, Glyma.02G049300, Glyma.02G051800,
Glyma.02G052200, Glyma.02G053600, Glyma.02G057000, Glyma.02G060100, Glyma.02G060800, Glyma.02G062700, Glyma.02G062800, Glyma.02G066500, Glyma.02G067000, Glyma.02G072200, Glyma.02G074200, Glyma.02G076200, Glyma.02G079300, Glyma.02G080200, Glyma.02G082400, Glyma.02G087100, Glyma.02G104600, Glyma.02G106800, Glyma.02G110300, Glyma.02G110700, Glyma.02G116300, Glyma.02G116600, Glyma.02G122100, Glyma.02G126000, Glyma.02G132700,
Glyma.02G138200, Glyma.02G138300, Glyma.02G142400, Glyma.02G142600, Glyma.02G143300, Glyma.02G146900, Glyma.02G147100, Glyma.02G147800, Glyma.02G148400, Glyma.02G148500, Glyma.02G151300, Glyma.02G151600, Glyma.02G152800, Glyma.02G154800, Glyma.02G155600, Glyma.02G156600, Glyma.02G159500, Glyma.02G159600, Glyma.02G161100, Glyma.02G164200, Glyma.02G164300, Glyma.02G166100, Glyma.02G166300, Glyma.02G172500, Glyma.02G172700,
Glyma.02G173900, Glyma.02G175000, Glyma.02G176000, Glyma.02G180300, Glyma.02G181200, Glyma.02G186900, Glyma.02G187100, Glyma.02G188800, Glyma.02G190400, Glyma.02G193500, Glyma.02G195100, Glyma.02G200900, Glyma.02G201500, Glyma.02G205700, Glyma.02G213000, Glyma.02G217400, Glyma.02G218600, Glyma.02G220800, Glyma.02G221000, Glyma.02G221800, Glyma.02G224800, Glyma.02G225100, Glyma.02G228100, Glyma.02G228300, Glyma.02G230100,
Glyma.02G231900, Glyma.02G232800, Glyma.02G239800, Glyma.02G241200, Glyma.02G241400, Glyma.02G241500, Glyma.02G242700, Glyma.02G243300, Glyma.02G250300, Glyma.02G250900, Glyma.02G251300, Glyma.02G258400, Glyma.02G260200, Glyma.02G264800, Glyma.02G265000, Glyma.02G266400, Glyma.02G266500, Glyma.02G271200, Glyma.02G272000, Glyma.02G272700, Glyma.02G272900, Glyma.02G277500, Glyma.02G278100, Glyma.02G279500, Glyma.02G279800,
Glyma.02G280700, Glyma.02G283600, Glyma.02G300700, Glyma.02G303300, Glyma.02G310500, Glyma.02G311800, Glyma.03G001100, Glyma.03G004700, Glyma.03G006700, Glyma.03G013200, Glyma.03G014700, Glyma.03G018200, Glyma.03G018300, Glyma.03G028100, Glyma.03G034600, Glyma.03G037100, Glyma.03G040600, Glyma.03G042700, Glyma.03G049000, Glyma.03G052100, Glyma.03G055200, Glyma.03G057200, Glyma.03G059400, Glyma.03G060500, Glyma.03G070400,
Glyma.03G075500, Glyma.03G080800, Glyma.03G087700, Glyma.03G099700, Glyma.03G100100, Glyma.03G103000, Glyma.03G110900, Glyma.03G111600, Glyma.03G112300, Glyma.03G116400, Glyma.03G123200, Glyma.03G131300, Glyma.03G131800, Glyma.03G132700, Glyma.03G133200, Glyma.03G145200, Glyma.03G146800, Glyma.03G149700, Glyma.03G157100, Glyma.03G157300, Glyma.03G163800, Glyma.03G164700, Glyma.03G165400, Glyma.03G167700, Glyma.03G168100,
Glyma.03G169900, Glyma.03G170300, Glyma.03G170500, Glyma.03G170700, Glyma.03G171400, Glyma.03G176300, Glyma.03G176800, Glyma.03G178500, Glyma.03G180100, Glyma.03G184800, Glyma.03G185100, Glyma.03G187300, Glyma.03G188700, Glyma.03G194700, Glyma.03G195500, Glyma.03G198200, Glyma.03G198600, Glyma.03G200500, Glyma.03G201200, Glyma.03G202800, Glyma.03G206000, Glyma.03G206400, Glyma.03G214000, Glyma.03G214500, Glyma.03G214800,
Glyma.03G214900, Glyma.03G215700, Glyma.03G217500, Glyma.03G222200, Glyma.03G230900, Glyma.03G233500, Glyma.03G237100, Glyma.03G237400, Glyma.03G239300, Glyma.03G239900, Glyma.03G242800, Glyma.03G246700, Glyma.03G247300, Glyma.03G247700, Glyma.03G249700, Glyma.03G255800, Glyma.03G256100, Glyma.03G261300, Glyma.03G263600, Glyma.04G000500, Glyma.04G001000, Glyma.04G001200, Glyma.04G001400, Glyma.04G004500, Glyma.04G005000,
Glyma.04G005700, Glyma.04G008500, Glyma.04G008900, Glyma.04G012000, Glyma.04G016800, Glyma.04G026500, Glyma.04G026700, Glyma.04G028100, Glyma.04G028400, Glyma.04G028500, Glyma.04G029200, Glyma.04G030100, Glyma.04G030900, Glyma.04G038700, Glyma.04G040200, Glyma.04G051100, Glyma.04G053500, Glyma.04G054600, Glyma.04G057700, Glyma.04G058800, Glyma.04G073000, Glyma.04G074700, Glyma.04G076600, Glyma.04G078900, Glyma.04G079100,
Glyma.04G079300, Glyma.04G083100, Glyma.04G092900, Glyma.04G093100, Glyma.04G093900, Glyma.04G094200, Glyma.04G095700, Glyma.04G098300, Glyma.04G099200, Glyma.04G099300, Glyma.04G102900, Glyma.04G107100, Glyma.04G107300, Glyma.04G108300, Glyma.04G108400, Glyma.04G109500, Glyma.04G110700, Glyma.04G112800, Glyma.04G116700, Glyma.04G117600, Glyma.04G121900, Glyma.04G122800, Glyma.04G123400, Glyma.04G125000, Glyma.04G126900,
Glyma.04G128700, Glyma.04G130600, Glyma.04G131900, Glyma.04G134800, Glyma.04G135700, Glyma.04G140300, Glyma.04G146400, Glyma.04G148000, Glyma.04G154600, Glyma.04G154900, Glyma.04G159800, Glyma.04G160700, Glyma.04G163700, Glyma.04G166000, Glyma.04G167200, Glyma.04G167900, Glyma.04G168300, Glyma.04G172100, Glyma.04G175100, Glyma.04G183600, Glyma.04G186800, Glyma.04G187900, Glyma.04G190800, Glyma.04G191500, Glyma.04G192100,
Glyma.04G192300, Glyma.04G196100, Glyma.04G196500, Glyma.04G196900, Glyma.04G198800, Glyma.04G200400, Glyma.04G201800, Glyma.04G203300, Glyma.04G206600, Glyma.04G207100, Glyma.04G207200, Glyma.04G209600, Glyma.04G211700, Glyma.04G212000, Glyma.04G212900, Glyma.04G213100, Glyma.04G216300, Glyma.04G217200, Glyma.04G218200, Glyma.04G219600, Glyma.04G219700, Glyma.04G230700, Glyma.04G231100, Glyma.04G236900, Glyma.04G243800,
Glyma.04G250400, Glyma.05G006300, Glyma.05G009700, Glyma.05G012700, Glyma.05G013700, Glyma.05G016200, Glyma.05G017300, Glyma.05G017900, Glyma.05G021100, Glyma.05G027200, Glyma.05G028600, Glyma.05G031700, Glyma.05G033600, Glyma.05G034600, Glyma.05G035100, Glyma.05G035400, Glyma.05G035600, Glyma.05G036200, Glyma.05G038700, Glyma.05G041200, Glyma.05G041300, Glyma.05G042800, Glyma.05G045300, Glyma.05G045700, Glyma.05G046600,
Glyma.05G046800, Glyma.05G048200, Glyma.05G049700, Glyma.05G050300, Glyma.05G053400, Glyma.05G055800, Glyma.05G056200, Glyma.05G059100, Glyma.05G060900, Glyma.05G061200, Glyma.05G062200, Glyma.05G063000, Glyma.05G065000, Glyma.05G068200, Glyma.05G068300, Glyma.05G072800, Glyma.05G075600, Glyma.05G078300, Glyma.05G084100, Glyma.05G085400, Glyma.05G091300, Glyma.05G094200, Glyma.05G097500, Glyma.05G097600, Glyma.05G102100,
Glyma.05G102300, Glyma.05G107900, Glyma.05G108000, Glyma.05G110500, Glyma.05G111400, Glyma.05G117200, Glyma.05G119100, Glyma.05G122300, Glyma.05G129600, Glyma.05G132400, Glyma.05G141000, Glyma.05G143700, Glyma.05G144700, Glyma.05G145800, Glyma.05G147800, Glyma.05G149300, Glyma.05G151100, Glyma.05G152100, Glyma.05G153100, Glyma.05G157600, Glyma.05G158400, Glyma.05G166000, Glyma.05G168500, Glyma.05G168900, Glyma.05G169500,
Glyma.05G171900, Glyma.05G174100, Glyma.05G176700, Glyma.05G179200, Glyma.05G181600, Glyma.05G187400, Glyma.05G188100, Glyma.05G191500, Glyma.05G191600, Glyma.05G192100, Glyma.05G195000, Glyma.05G196400, Glyma.05G198600, Glyma.05G201200, Glyma.05G201300, Glyma.05G201900, Glyma.05G202100, Glyma.05G202600, Glyma.05G206000, Glyma.05G210500, Glyma.05G211300, Glyma.05G211800, Glyma.05G213700, Glyma.05G225000, Glyma.05G225700,
Glyma.05G226400, Glyma.05G228700, Glyma.05G230000, Glyma.05G234000, Glyma.05G234900, Glyma.05G235700, Glyma.05G236200, Glyma.05G237900, Glyma.05G240300, Glyma.05G244500, Glyma.05G246000, Glyma.05G246700, Glyma.05G247300, Glyma.06G000900, Glyma.06G004700, Glyma.06G008500, Glyma.06G008800, Glyma.06G012300, Glyma.06G016100, Glyma.06G020900, Glyma.06G021000, Glyma.06G027900, Glyma.06G030100, Glyma.06G031100, Glyma.06G031700,
Glyma.06G032200, Glyma.06G038500, Glyma.06G039600, Glyma.06G039700, Glyma.06G040100, Glyma.06G040500, Glyma.06G041000, Glyma.06G042600, Glyma.06G043600, Glyma.06G053300, Glyma.06G055200, Glyma.06G057100, Glyma.06G057200, Glyma.06G057800, Glyma.06G058600, Glyma.06G060300, Glyma.06G061100, Glyma.06G066700, Glyma.06G069200, Glyma.06G072600, Glyma.06G074100, Glyma.06G076700, Glyma.06G081700, Glyma.06G087100, Glyma.06G089000,
Glyma.06G090800, Glyma.06G090900, Glyma.06G097600, Glyma.06G104100, Glyma.06G105900, Glyma.06G106000, Glyma.06G107100, Glyma.06G107800, Glyma.06G108800, Glyma.06G108900, Glyma.06G113000, Glyma.06G114500, Glyma.06G116100, Glyma.06G118500, Glyma.06G122200, Glyma.06G124300, Glyma.06G125900, Glyma.06G126200, Glyma.06G127400, Glyma.06G127500, Glyma.06G127900, Glyma.06G130200, Glyma.06G136000, Glyma.06G137800, Glyma.06G143200,
Glyma.06G154400, Glyma.06G155000, Glyma.06G155700, Glyma.06G157400, Glyma.06G162000, Glyma.06G167800, Glyma.06G173700, Glyma.06G181500, Glyma.06G186000, Glyma.06G189200, Glyma.06G194800, Glyma.06G195500, Glyma.06G198100, Glyma.06G202400, Glyma.06G202700, Glyma.06G204700, Glyma.06G204900, Glyma.06G206400, Glyma.06G212500, Glyma.06G212600, Glyma.06G212700, Glyma.06G214000, Glyma.06G216100, Glyma.06G223400, Glyma.06G223900,
Glyma.06G228700, Glyma.06G230600, Glyma.06G231000, Glyma.06G235400, Glyma.06G246200, Glyma.06G247300, Glyma.06G248000, Glyma.06G258500, Glyma.06G258600, Glyma.06G260200, Glyma.06G262500, Glyma.06G263000, Glyma.06G264500, Glyma.06G267700, Glyma.06G270700, Glyma.06G270900, Glyma.06G274200, Glyma.06G275600, Glyma.06G286400, Glyma.06G289600, Glyma.06G290500, Glyma.06G292700, Glyma.06G293500, Glyma.06G294500, Glyma.06G296800,
Glyma.06G299300, Glyma.06G302400, Glyma.06G306800, Glyma.06G307600, Glyma.06G309200, Glyma.06G309400, Glyma.06G315000, Glyma.06G318300, Glyma.06G320100, Glyma.06G323300, Glyma.07G011000, Glyma.07G019000, Glyma.07G022200, Glyma.07G027000, Glyma.07G029100, Glyma.07G031500, Glyma.07G036800, Glyma.07G039500, Glyma.07G039800, Glyma.07G045400, Glyma.07G048500, Glyma.07G048600, Glyma.07G052000, Glyma.07G055500, Glyma.07G055700,
Glyma.07G058700, Glyma.07G064700, Glyma.07G066500, Glyma.07G070600, Glyma.07G070900, Glyma.07G073500, Glyma.07G078700, Glyma.07G082500, Glyma.07G092500, Glyma.07G094000, Glyma.07G100600, Glyma.07G100700, Glyma.07G104500, Glyma.07G106600, Glyma.07G107700, Glyma.07G107800, Glyma.07G113400, Glyma.07G113700, Glyma.07G129800, Glyma.07G130200, Glyma.07G130700, Glyma.07G131200, Glyma.07G134400, Glyma.07G146200, Glyma.07G147900,
Glyma.07G150600, Glyma.07G152100, Glyma.07G153700, Glyma.07G154400, Glyma.07G155900, Glyma.07G156700, Glyma.07G160200, Glyma.07G164400, Glyma.07G166600, Glyma.07G166900, Glyma.07G167900, Glyma.07G168300, Glyma.07G173500, Glyma.07G174900, Glyma.07G176800, Glyma.07G179000, Glyma.07G181200, Glyma.07G182000, Glyma.07G184100, Glyma.07G187400, Glyma.07G187500, Glyma.07G188800, Glyma.07G190300, Glyma.07G190700, Glyma.07G195000,
Glyma.07G199000, Glyma.07G199900, Glyma.07G207000, Glyma.07G211000, Glyma.07G212300, Glyma.07G213600, Glyma.07G217800, Glyma.07G218300, Glyma.07G219100, Glyma.07G220000, Glyma.07G220700, Glyma.07G221900, Glyma.07G230000, Glyma.07G237000, Glyma.07G238800, Glyma.07G239600, Glyma.07G246000, Glyma.07G255700, Glyma.07G256300, Glyma.07G256800, Glyma.07G257600, Glyma.07G259200, Glyma.07G264300, Glyma.07G264400, Glyma.07G265000,
Glyma.07G267900, Glyma.07G272200, Glyma.07G273900, Glyma.08G008800, Glyma.08G018100, Glyma.08G019300, Glyma.08G019700, Glyma.08G022600, Glyma.08G031800, Glyma.08G039000, Glyma.08G041300, Glyma.08G043200, Glyma.08G043500, Glyma.08G045000, Glyma.08G046100, Glyma.08G047700, Glyma.08G048300, Glyma.08G050400, Glyma.08G054300, Glyma.08G056700, Glyma.08G058300, Glyma.08G060900, Glyma.08G063300, Glyma.08G066600, Glyma.08G067100,
Glyma.08G068600, Glyma.08G070100, Glyma.08G072200, Glyma.08G075300, Glyma.08G080500, Glyma.08G087500, Glyma.08G088200, Glyma.08G088800, Glyma.08G090500, Glyma.08G095300, Glyma.08G096300, Glyma.08G099200, Glyma.08G099500, Glyma.08G101100, Glyma.08G102000, Glyma.08G105900, Glyma.08G109100, Glyma.08G110400, Glyma.08G112500, Glyma.08G114000, Glyma.08G115800, Glyma.08G123200, Glyma.08G126100, Glyma.08G126400, Glyma.08G127500,
Glyma.08G127800, Glyma.08G132400, Glyma.08G134100, Glyma.08G138400, Glyma.08G145200, Glyma.08G149800, Glyma.08G151400, Glyma.08G154800, Glyma.08G156900, Glyma.08G161800, Glyma.08G164700, Glyma.08G166800, Glyma.08G169200, Glyma.08G173500, Glyma.08G174500, Glyma.08G176300, Glyma.08G176900, Glyma.08G181000, Glyma.08G181700, Glyma.08G183800, Glyma.08G184200, Glyma.08G186700, Glyma.08G190500, Glyma.08G192200, Glyma.08G192500,
Glyma.08G194200, Glyma.08G195400, Glyma.08G200600, Glyma.08G202700, Glyma.08G205200, Glyma.08G209900, Glyma.08G210100, Glyma.08G210500, Glyma.08G211700, Glyma.08G212200, Glyma.08G212500, Glyma.08G213600, Glyma.08G213700, Glyma.08G214400, Glyma.08G214600, Glyma.08G216400, Glyma.08G219700, Glyma.08G222300, Glyma.08G222600, Glyma.08G223700, Glyma.08G225700, Glyma.08G229100, Glyma.08G229400, Glyma.08G230200, Glyma.08G238900,
Glyma.08G239400, Glyma.08G241300, Glyma.08G242700, Glyma.08G246500, Glyma.08G252600, Glyma.08G253100, Glyma.08G255400, Glyma.08G256700, Glyma.08G257100, Glyma.08G258600, Glyma.08G260800, Glyma.08G262900, Glyma.08G268600, Glyma.08G271300, Glyma.08G271800, Glyma.08G272100, Glyma.08G272700, Glyma.08G273300, Glyma.08G274800, Glyma.08G276700, Glyma.08G277500, Glyma.08G283200, Glyma.08G287200, Glyma.08G290900, Glyma.08G291400,
Glyma.08G292200, Glyma.08G294500, Glyma.08G299900, Glyma.08G304400, Glyma.08G304700, Glyma.08G306500, Glyma.08G306600, Glyma.08G306800, Glyma.08G307700, Glyma.08G313500, Glyma.08G320500, Glyma.08G320600, Glyma.08G322300, Glyma.08G328400, Glyma.08G330700, Glyma.08G334700, Glyma.08G335900, Glyma.08G343800, Glyma.08G345000, Glyma.08G346100, Glyma.08G350500, Glyma.08G350700, Glyma.08G352200, Glyma.08G360700, Glyma.08G362900,
Glyma.08G363300, Glyma.08G365100, Glyma.09G000200, Glyma.09G000800, Glyma.09G002800, Glyma.09G003000, Glyma.09G009200, Glyma.09G012600, Glyma.09G013600, Glyma.09G016700, Glyma.09G022100, Glyma.09G025200, Glyma.09G029500, Glyma.09G031300, Glyma.09G032400, Glyma.09G034500, Glyma.09G034600, Glyma.09G036200, Glyma.09G038400, Glyma.09G038800, Glyma.09G041100, Glyma.09G041600, Glyma.09G047700, Glyma.09G049000, Glyma.09G050700,
Glyma.09G052900, Glyma.09G057000, Glyma.09G057700, Glyma.09G061800, Glyma.09G063400, Glyma.09G064900, Glyma.09G066400, Glyma.09G067600, Glyma.09G069000, Glyma.09G075200, Glyma.09G078400, Glyma.09G081600, Glyma.09G083200, Glyma.09G083600, Glyma.09G085500, Glyma.09G089800, Glyma.09G093400, Glyma.09G095500, Glyma.09G096400, Glyma.09G103200, Glyma.09G104200, Glyma.09G105000, Glyma.09G105400, Glyma.09G106100, Glyma.09G107300,
Glyma.09G107900, Glyma.09G114800, Glyma.09G119800, Glyma.09G121300, Glyma.09G126600, Glyma.09G138800, Glyma.09G140900, Glyma.09G144900, Glyma.09G157200, Glyma.09G160100, Glyma.09G163800, Glyma.09G165400, Glyma.09G165800, Glyma.09G168000, Glyma.09G168300, Glyma.09G168800, Glyma.09G171600, Glyma.09G172600, Glyma.09G173200, Glyma.09G175900, Glyma.09G183200, Glyma.09G189400, Glyma.09G197100, Glyma.09G198300, Glyma.09G198900,
Glyma.09G199000, Glyma.09G203800, Glyma.09G204800, Glyma.09G205900, Glyma.09G207200, Glyma.09G207600, Glyma.09G207900, Glyma.09G210100, Glyma.09G223900, Glyma.09G226900, Glyma.09G228600, Glyma.09G231600, Glyma.09G233100, Glyma.09G234300, Glyma.09G235900, Glyma.09G240600, Glyma.09G241000, Glyma.09G241500, Glyma.09G242100, Glyma.09G245200, Glyma.09G245500, Glyma.09G249100, Glyma.09G250800, Glyma.09G254800, Glyma.09G254900,
Glyma.09G255500, Glyma.09G258800, Glyma.09G258900, Glyma.09G265900, Glyma.09G267800, Glyma.09G272300, Glyma.09G272700, Glyma.09G273600, Glyma.09G273800, Glyma.09G275700, Glyma.09G276300, Glyma.09G283300, Glyma.09G284300, Glyma.09G284500, Glyma.09G284900, Glyma.10G001200, Glyma.10G002800, Glyma.10G007800, Glyma.10G011900, Glyma.10G012600, Glyma.10G015100, Glyma.10G015600, Glyma.10G017200, Glyma.10G026000, Glyma.10G027100,
Glyma.10G027600, Glyma.10G030600, Glyma.10G032500, Glyma.10G033000, Glyma.10G041600, Glyma.10G043600, Glyma.10G044600, Glyma.10G050900, Glyma.10G059300, Glyma.10G059800, Glyma.10G060700, Glyma.10G062400, Glyma.10G064000, Glyma.10G066100, Glyma.10G068200, Glyma.10G069100, Glyma.10G070200, Glyma.10G075000, Glyma.10G075700, Glyma.10G077600, Glyma.10G078000, Glyma.10G079100, Glyma.10G079400, Glyma.10G079700, Glyma.10G081000,
Glyma.10G085200, Glyma.10G087200, Glyma.10G088500, Glyma.10G089300, Glyma.10G089900, Glyma.10G090000, Glyma.10G090200, Glyma.10G090300, Glyma.10G091500, Glyma.10G094700, Glyma.10G095400, Glyma.10G101600, Glyma.10G103400, Glyma.10G105900, Glyma.10G119200, Glyma.10G120000, Glyma.10G121200, Glyma.10G122100, Glyma.10G122200, Glyma.10G125100, Glyma.10G125800, Glyma.10G132400, Glyma.10G133300, Glyma.10G137400, Glyma.10G138500,
Glyma.10G140400, Glyma.10G140900, Glyma.10G141600, Glyma.10G145800, Glyma.10G146600, Glyma.10G148000, Glyma.10G151000, Glyma.10G156500, Glyma.10G158500, Glyma.10G163200, Glyma.10G164500, Glyma.10G167700, Glyma.10G170100, Glyma.10G173500, Glyma.10G180400, Glyma.10G181300, Glyma.10G187000, Glyma.10G188000, Glyma.10G189300, Glyma.10G190000, Glyma.10G190400, Glyma.10G193300, Glyma.10G206700, Glyma.10G209300, Glyma.10G209800

Regulon: Glyma.03G162500 targets
